Pantothenate and CoA biosynthesis - Microbacterium terricola
KEGG pathway mtec00770
Organism: Microbacterium terricola (Prokaryotes > Bacteria > Actinomycetota > Microbacterium)
The steps and any description are KEGG's general ones. This genome's genes are matched to them by orthology.
Only part of this genome's gene assignments is listed here.
Class: Metabolism > Metabolism of cofactors and vitamins

## Coenzyme A biosynthesis, pantothenate => CoA (module M00120, complete in this genome)
1) Pantothenate => D-4'-Phosphopantothenate. ATP + Pantothenate <=> ADP + D-4'-Phosphopantothenate (R03018, EC 2.7.1.33). Catalysed by type I pantothenate kinase: coaA (OAU46_12305).
2) D-4'-Phosphopantothenate => (R)-4'-Phosphopantothenoyl-L-cysteine. CTP + D-4'-Phosphopantothenate + L-Cysteine <=> CMP + Diphosphate + (R)-4'-Phosphopantothenoyl-L-cysteine (R04231, EC 6.3.2.5). Catalysed by phosphopantothenoylcysteine decarboxylase / phosphopantothenate---cysteine ligase: coaBC (OAU46_10230).
3) (R)-4'-Phosphopantothenoyl-L-cysteine => Pantetheine 4'-phosphate. (R)-4'-Phosphopantothenoyl-L-cysteine <=> Pantetheine 4'-phosphate + CO2 (R03269, EC 4.1.1.36). Catalysed by phosphopantothenoylcysteine decarboxylase / phosphopantothenate---cysteine ligase: coaBC.
4) Pantetheine 4'-phosphate <=> Dephospho-CoA. ATP + Pantetheine 4'-phosphate <=> Diphosphate + Dephospho-CoA (R03035, EC 2.7.7.3). Catalysed by pantetheine-phosphate adenylyltransferase: coaD (OAU46_06865).
5) Dephospho-CoA => CoA. ATP + Dephospho-CoA <=> ADP + CoA (R00130, EC 2.7.1.24). Catalysed by dephospho-CoA kinase: coaE (OAU46_09075).

## Further reactions
- L-Valine <=> 3-Methyl-2-oxobutanoic acid. L-Valine + 2-Oxoglutarate <=> 3-Methyl-2-oxobutanoic acid + L-Glutamate (R01214, EC 2.6.1.42). Catalysed by branched-chain amino acid aminotransferase: OAU46_06705.
- (R)-Pantoate + beta-Alanine => Pantothenate. ATP + (R)-Pantoate + beta-Alanine <=> AMP + Diphosphate + Pantothenate (R02473, EC 6.3.2.1). Catalysed by pantoate--beta-alanine ligase: panC (OAU46_13525).
- 3-Aminopropanal => beta-Alanine. 3-Aminopropanal + NAD+ + H2O <=> beta-Alanine + NADH + H+ (R00904, EC 1.2.1.3). Catalysed by aldehyde dehydrogenase (NAD+): OAU46_10245.
- CoA + Apo-[acyl-carrier protein] => Acyl-carrier protein + Adenosine 3',5'-bisphosphate. CoA + Apo-[acyl-carrier protein] <=> Adenosine 3',5'-bisphosphate + Acyl-carrier protein (R01625, EC 2.7.8.7). Catalysed by holo-[acyl-carrier protein] synthase: OAU46_12285.
- Pyruvate => (S)-2-Acetolactate. (S)-2-Acetolactate + CO2 <=> 2 Pyruvate (R00226, EC 2.2.1.6). Catalysed by acetolactate synthase I/II/III large subunit: OAU46_06635, OAU46_15175; acetolactate synthase I/III small subunit: ilvN (OAU46_06640).
- (S)-2-Acetolactate => (R)-2,3-Dihydroxy-3-methylbutanoate. (R)-2,3-Dihydroxy-3-methylbutanoate + NADP+ <=> (S)-2-Acetolactate + NADPH + H+ (R04439, EC 1.1.1.86). Catalysed by ketol-acid reductoisomerase: ilvC (OAU46_06645).
- (R)-2,3-Dihydroxy-3-methylbutanoate => 3-Methyl-2-oxobutanoic acid. (R)-2,3-Dihydroxy-3-methylbutanoate <=> 3-Methyl-2-oxobutanoic acid + H2O (R04441, EC 4.2.1.9). Catalysed by dihydroxy-acid dehydratase: ilvD (OAU46_06630).
- 5,6-Dihydrouracil => 3-Ureidopropionate. 5,6-Dihydrouracil + H2O <=> 3-Ureidopropionate (R02269, EC 3.5.2.2). Catalysed by dihydropyrimidinase: hydA (OAU46_12925).
- 3-Ureidopropionate => beta-Alanine. 3-Ureidopropionate + H2O <=> beta-Alanine + CO2 + Ammonia (R00905, EC 3.5.1.6). Catalysed by beta-ureidopropionase: OAU46_12920.
- Pantetheine => Pantetheine 4'-phosphate. ATP + Pantetheine <=> ADP + Pantetheine 4'-phosphate (R02971, EC 2.7.1.33). Catalysed by type I pantothenate kinase: coaA.
- N-((R)-Pantothenoyl)-L-cysteine => (R)-4'-Phosphopantothenoyl-L-cysteine. ATP + N-((R)-Pantothenoyl)-L-cysteine <=> ADP + (R)-4'-Phosphopantothenoyl-L-cysteine (R04391, EC 2.7.1.33). Catalysed by type I pantothenate kinase: coaA.

## Modules complete in this genome
- Valine/isoleucine biosynthesis, pyruvate => valine / 2-oxobutanoate => isoleucine (M00019)
- Coenzyme A biosynthesis, pantothenate => CoA (M00120)
